Organism: Homo sapiens

Components:
DNAAF19 (Dynein axonemal assembly factor 19, UniProt Q8IW40)
TBC1D2 (TBC1 domain family member 2A, UniProt Q9BYX2)

hu.MAP: huMAP3_04183.1
Evidence: machine learning method evidence used in automatic assertion (ECO:0008004)

Complex: Predicted complex DNAAF19-TBC1D2
Complex Portal accession: CPX-17169